# Klebsiella pneumoniae FDAARGOS_445

Carbohydrate-active enzymes of this genome, by CAZy family (locus or protein name [GenBank protein]).
Taxonomy ID: 573
Lineage: cellular organisms; Bacteria; Pseudomonadati; Pseudomonadota; Gammaproteobacteria; Enterobacterales; Enterobacteriaceae; Klebsiella; complex; Klebsiella pneumoniae
Glycoside Hydrolases (GH) in 69 proteins; GlycosylTransferases (GT) in 43 proteins; Polysaccharide Lyases (PL) in 1 proteins; Carbohydrate Esterases (CE) in 5 proteins; Carbohydrate-Binding Modules (CBM) in 13 proteins

GH1 (8): CO702_00225 [ATF42354.1]; CO702_24550 [ATF46791.1]; CO702_00135 [ATF42338.1]; CO702_14620 [ATF44975.1]; CO702_25830 [ATF47028.1]; CO702_01530 [ATF42599.1]; CO702_01115 [ATF42521.1]; CO702_20990 [ATF46164.1]
GH2 (1): CO702_18815 (LacZ) [ATF45756.1]
GH3 (2): CO702_16150 [ATF45253.1]; CO702_24510 [ATF46783.1]
GH4 (7): CO702_16825 [ATF45380.1]; CO702_17285 [ATF45465.1]; CO702_05920 [ATF43414.1]; CO702_19255 [ATF45838.1]; CO702_05545 [ATF43344.1]; CO702_08160 [ATF43808.1]; CO702_08875 [ATF47341.1]
GH5+CBM35 (1): CO702_00230 [ATF42355.1]
GH8 (2): CO702_04865 [ATF43221.1]; CO702_04825 [ATF43214.1]
GH13 (4): CO702_23475 [ATF46601.1]; CO702_20325 [ATF46039.1]; CO702_08885 (TreC) [ATF43940.1]; CO702_05130 [ATF43267.1]
GH18 (1): CO702_16610 [ATF45339.1]
GH23 (6): CO702_01875 [ATF42666.1]; CO702_22850 [ATF46487.1]; CO702_17590 [ATF45525.1]; CO702_26125 [ATF47085.1]; CO702_07805 [ATF43747.1]; CO702_09965 [ATF47351.1]
GH23+CBM50+CBM50 (1): CO702_11235 [ATF44362.1]
GH24 (4): CO702_26755 [ATF47200.1]; CO702_17495 [ATF45506.1]; CO702_14870 [ATF45022.1]; CO702_19610 [ATF47438.1]
GH31 (2): CO702_05555 [ATF43346.1]; CO702_14650 [ATF44980.1]
GH32 (2): CO702_01175 [ATF47285.1]; CO702_12805 [ATF44654.1]
GH33 (1): CO702_18930 [ATF45777.1]
GH36 (1): CO702_06510 [ATF43523.1]
GH37 (2): CO702_04760 (TreF) [ATF43201.1]; CO702_22840 (TreA) [ATF46485.1]
GH42 (1): CO702_12335 [ATF44568.1]
GH43 (1): CO702_10640 [ATF44258.1]
GH43+CBM91 (2): CO702_02305 [ATF42743.1]; CO702_09250 [ATF44004.1]
GH53 (1): CO702_12330 [ATF44567.1]
GH77 (1): CO702_04325 [ATF43117.1]
GH78 (2): CO702_20250 [ATF46024.1]; CO702_20595 [ATF46090.1]
GH102 (1): CO702_00745 [ATF42451.1]
GH103 (1): CO702_00050 [ATF42321.1]
GH104 (1): CO702_26475 [ATF47148.1]
GH105 (1): CO702_23310 [ATF46572.1]
GH186 (2): CO702_15935 (MdoG) [ATF45213.1]; CO702_20900 (MdoD) [ATF46146.1]
GHnc (5): CO702_02130 [ATF42712.1]; CO702_05120 [ATF43265.1]; CO702_23680 [ATF46638.1]; CO702_27760 [ATF47586.1]; CO702_16105 [ATF47409.1]
GT2 (12): CO702_15940 [ATF45214.1]; CO702_24150 [ATF46720.1]; CO702_24230 [ATF46735.1]; CO702_05260 [ATF43293.1]; CO702_24140 [ATF46718.1]; CO702_04885 (BcsA) [ATF43225.1]; CO702_05335 [ATF43306.1]; CO702_08215 (PgaC) [ATF43818.1]; CO702_05325 [ATF43304.1]; CO702_04835 (BcsA) [ATF43215.1]; CO702_24130 [ATF46716.1]; CO702_04645 [ATF43180.1]
GT4 (4): CO702_05315 [ATF43302.1]; CO702_05320 [ATF43303.1]; CO702_24235 [ATF46736.1]; CO702_24145 [ATF46719.1]
GT5 (1): CO702_04380 [ATF43128.1]
GT9 (5): CO702_16500 [ATF45318.1]; CO702_05300 (fragment) [ATF47315.1]; CO702_05280 [ATF43297.1]; CO702_05285 [ATF43298.1]; CO702_05310 (RfaQ) [ATF43301.1]
GT19 (1): CO702_11080 [ATF44341.1]
GT20 (1): CO702_23325 [ATF46575.1]
GT26 (1): CO702_07000 [ATF43610.1]
GT28 (1): CO702_10540 (MurG) [ATF44238.1]
GT30 (1): CO702_05330 [ATF43305.1]
GT35 (2): CO702_04375 [ATF43127.1]; CO702_04330 [ATF43118.1]
GT51 (4): CO702_04230 [ATF43099.1]; CO702_10920 (MrcB) [ATF44311.1]; CO702_25955 [ATF47053.1]; CO702_03345 [ATF42939.1]
GT56 (1): CO702_06990 [ATF43608.1]
GT73 (1): CO702_05290 [ATF43299.1]
GT83 (1): CO702_04630 [ATF43177.1]
GT111+GT8 (1): CO702_24160 [ATF46722.1]
GT119 (2): CO702_10535 [ATF44237.1]; CO702_13675 [ATF44815.1]
GT120 (1): CO702_06995 [ATF43609.1]
GT121 (1): CO702_05295 [ATF47314.1]
GT122 (1): CO702_24215 [ATF46732.1]
PL22 (1): CO702_01200 [ATF42537.1]
CE4 (1): CO702_20035 [ATF45983.1]
CE4+GH153 (1): CO702_08220 (PgaB) [ATF47337.1]
CE8 (1): CO702_14305 [ATF44914.1]
CE9 (1): CO702_13845 [ATF44839.1]
CE11 (1): CO702_10570 (LpxC) [ATF44244.1]
CBM34+GH13 (1): CO702_11885 [ATF44481.1]
CBM41+CBM48+GH13 (1): CO702_10900 [ATF44308.1]
CBM48+GH13 (2): CO702_04395 [ATF43131.1]; CO702_04390 [ATF43130.1]
CBM50 (4): CO702_01455 [ATF42584.1]; CO702_19695 [ATF45918.1]; CO702_23220 [ATF46554.1]; CO702_00410 [ATF42390.1]